Organism: Lentinus tigrinus ALCF2SS1-6. Proteins placed by automatic annotation (unreviewed entries).

Member: trimethyllysine dioxygenase (EC 1.14.11.8). Genes: L227DRAFT_574653 (A0A5C2SBI2)
  N(6),N(6),N(6)-trimethyl-L-lysine + 2-oxoglutarate + O2 = (3S)-3-hydroxy-N(6),N(6),N(6)-trimethyl-L-lysine + succinate + CO2 [RHEA:14181]

Pathway: carnitine biosynthesis (amine and polyamine biosynthesis) in Lentinus tigrinus ALCF2SS1-6.
